One subsystem of EMBL GEMs Brucella melitensis bv 1 str 16M, a genome-scale metabolic model of Brucella melitensis bv 1 str 16M: 3 reactions and 2 genes.
The model file names no subsystems; reactions are grouped by the subsystem or pathway that their identifiers have in BiGG, VMH, KEGG or MetaCyc, so a group may be only a fragment of its pathway.

reaction | equation | compartment | EC | gene rule | PMID
L-2,3,4,5-tetrahydrodipicolinate N2-acetyltransferase | Acetyl-CoA + H2O + 2,3,4,5-Tetrahydrodipicolinate => CoA + N-Acetyl-L-2-amino-6-oxopimelate | cytosol | 2.3.1.89 | WP_002969148.1 | -
E N-acetyl-L,L-diaminopimelate aminotransferase | L-Glutamate + N-Acetyl-L-2-amino-6-oxopimelate <=> 2-Oxoglutarate + N6-Acetyl-LL-2,6-diaminoheptanedioate | cytosol | 2.6.1.- | WP_002963465.1 | -
N-acetyl-L,L-diaminopimelate deacetylase | H2O + N6-Acetyl-LL-2,6-diaminoheptanedioate <=> LL-2,6-Diaminoheptanedioate + Acetate | cytosol | 3.5.1.47 | - | -

Subsystem: Lysine biosynthesis